L-leucine biosynthesis in Actinomadura decatromicini

Class: Amino-acid biosynthesis. Proteins placed by automatic annotation (unreviewed entries).

Sub-pathway: L-leucine from 3-methyl-2-oxobutanoate
Step 1 of 4: 2-isopropylmalate synthase (EC 2.3.3.13). Genes: leuA (FXF68_27505, A0A5D3FDJ7), leuA (FXF68_21010, A0A5D3FGY3)
  3-methyl-2-oxobutanoate + acetyl-CoA + H2O = (2S)-2-isopropylmalate + CoA + H(+) [RHEA:21524]
Step 2 of 4: 3-isopropylmalate dehydratase (EC 4.2.1.33). Genes: leuC (FXF68_22310, A0A5D3FJM1), leuD (FXF68_22305, A0A5D3FK07)
  (2R,3S)-3-isopropylmalate = (2S)-2-isopropylmalate [RHEA:32287]
Step 4 of 4: branched-chain-amino-acid transaminase (EC 2.6.1.42). Genes: FXF68_22500 (A0A5D3FK32)
  L-valine + 2-oxoglutarate = 3-methyl-2-oxobutanoate + L-glutamate [RHEA:24813]
  L-leucine + 2-oxoglutarate = 4-methyl-2-oxopentanoate + L-glutamate [RHEA:18321]
  L-isoleucine + 2-oxoglutarate = (S)-3-methyl-2-oxopentanoate + L-glutamate [RHEA:24801]
